A KEGG organism pathway
Organism: Ceratosolen solmsi marchali (fig wasp) (Eukaryotes > Animals > Insects > Hymenoptera)
Derived from the reference map by orthology, which does not show that the pathway is active here.

Reactions
Phenylpyruvate <=> L-Phenylalanine. L-Phenylalanine + 2-Oxoglutarate <=> Phenylpyruvate + L-Glutamate (R00694, EC 2.6.1.1, 2.6.1.5). Catalysed by tyrosine aminotransferase: Tat (105360064); aspartate aminotransferase, cytoplasmic: Got1 (105361848); aspartate aminotransferase, mitochondrial: Got2 (105367496).
Phenylpyruvate => 2-Hydroxyphenylacetate. Phenylpyruvate + Oxygen <=> 2-Hydroxyphenylacetate + CO2 (R01372, EC 1.13.11.27). Catalysed by 4-hydroxyphenylpyruvate dioxygenase: Hpd (105366228).
L-Phenylalanine => Phenethylamine. L-Phenylalanine <=> Phenethylamine + CO2 (R00699, EC 4.1.1.28). Catalysed by aromatic-L-amino-acid/L-tryptophan decarboxylase: Ddc (105359909), 105360065.
Phenethylamine <=> Phenylacetaldehyde. Phenethylamine + Oxygen + H2O <=> Phenylacetaldehyde + Ammonia + Hydrogen peroxide (R02613, EC 1.4.3.4). Catalysed by monoamine oxidase: 105360671.
L-Phenylalanine => L-Tyrosine. Tetrahydrobiopterin + L-Phenylalanine + Oxygen <=> Dihydrobiopterin + L-Tyrosine + H2O (R01795, EC 1.14.16.1). Catalysed by phenylalanine-4-hydroxylase: Hn (105367470).

Compounds on the reference map, across all species
Pyruvate; Acetyl-CoA; Succinate; L-Phenylalanine; L-Tyrosine; Acetaldehyde; Succinyl-CoA; Fumarate; Phenylpyruvate; trans-Cinnamate; Benzoyl-CoA; Phenylacetyl-CoA; 2-Hydroxy-2,4-pentadienoate; Phenylacetaldehyde; 4-Hydroxyphenylacetate; 3-(2-Hydroxyphenyl)propanoate; trans-2-Hydroxycinnamate; alpha-Oxo-benzeneacetic acid; 3-Oxoadipyl-CoA; D-Phenylalanine; 2-Phenylacetamide; 2-Hydroxy-3-phenylpropenoate; N-Acetyl-L-phenylalanine; 4-Hydroxy-2-oxopentanoate; 3-(2,3-Dihydroxyphenyl)propanoate; Phenylacetylglutamine; 2-Hydroxy-6-oxonona-2,4-diene-1,9-dioate; Phenethylamine; 3-Hydroxyphenylacetate; Phenylacetylglycine; Phenyllactate; Phenylpropanoate; 2-Hydroxyphenylacetate; Phenylethyl alcohol; 2,6-Dihydroxyphenylacetate; Phenylacetic acid; 3-(3-Hydroxyphenyl)propanoic acid; cis-3-(Carboxy-ethyl)-3,5-cyclo-hexadiene-1,2-diol; trans-3-Hydroxycinnamate; cis-3-(3-Carboxyethenyl)-3,5-cyclohexadiene-1,2-diol; trans-2,3-Dihydroxycinnamate; 2-Hydroxy-6-ketononatrienedioate; 5-Carboxy-2-pentenoyl-CoA; (3S)-3-Hydroxyadipyl-CoA; Phenylglyoxylyl-CoA; 3-Oxo-5,6-dehydrosuberyl-CoA; 3-Oxo-5,6-dehydrosuberyl-CoA semialdehyde; 2-Oxepin-2(3H)-ylideneacetyl-CoA; 2-(1,2-Epoxy-1,2-dihydrophenyl)acetyl-CoA

The pathway described above: Phenylalanine metabolism - Ceratosolen solmsi marchali (fig wasp)
KEGG pathway csol00360
Class: Metabolism > Amino acid metabolism

Related pathways
Glycolysis / Gluconeogenesis; Citrate cycle (TCA cycle); Tyrosine metabolism; Phenylalanine, tyrosine and tryptophan biosynthesis
